EMBL GEMs Cedecea neteri SSMD04: Pyruvate metabolism
Organism: Cedecea neteri SSMD04
14 reactions and 22 genes.
The model file names no subsystems; reactions are grouped by the subsystem or pathway that their identifiers have in BiGG, VMH, KEGG or MetaCyc, so a group may be only a fragment of its pathway.

reaction | equation | compartment | EC | gene rule | PMID
ACKr: Acetate kinase | Acetate + ATP <-> Acetyl phosphate + ADP | cytosol | 2.7.2.15 | WP_038479075.1 or WP_038480838.1 or WP_038481854.1 | -
PTAr: Phosphotransacetylase | Acetyl-CoA + Phosphate <-> Acetyl phosphate + CoA | cytosol | 2.3.1.8 | WP_038483321.1 | -
ACS: Acetyl-CoA synthetase | Acetate + ATP + CoA -> Acetyl-CoA + AMP + Diphosphate | cytosol | 6.2.1.1 | WP_038476593.1 | -
ACALD: Acetaldehyde dehydrogenase (acetylating) | Acetaldehyde + CoA + NAD+ <-> Acetyl-CoA + H+ + NADH | cytosol | 1.2.1.10 | WP_038482485.1 | -
ADHEr: Acetaldehyde dehydrogenase | Acetyl-CoA + 2 H+ + 2 NADH -> CoA + Ethanol + 2 NAD+ | cytosol | - | WP_038482485.1 | -
ALCD2x: Alcohol dehydrogenase (ethanol) | Ethanol + NAD+ <-> Acetaldehyde + H+ + NADH | cytosol | 1.1.1.71 | WP_038472610.1 or WP_038479390.1 or WP_038482485.1 | -
ALCD2ir: Alcohol dehydrogenase  reverse rxn  acetaldehyde   ethanol | Acetaldehyde + H+ + NADH -> Ethanol + NAD+ | cytosol | 1.1.1.71 | WP_038479390.1 | -
ALR3: Aldose reductase (acetol) | Acetol + H+ + NADPH -> (S)-Propane-1,2-diol + NADP+ | cytosol | - | - | -
DMALRED: (S)-Malate:(acceptor) oxidoreductase | FAD + L-Malate -> FADH2 + Oxaloacetate | cytosol | 1.1.5.4 | WP_038482198.1 | -
OAADC: Oxaloacetate decarboxylase | H+ + Oxaloacetate -> CO2 + Pyruvate | cytosol | 4.1.1.3 | WP_038481851.1 | -
LDH_D: D-lactate dehydrogenase | D-Lactate + NAD+ <-> H+ + NADH + Pyruvate | cytosol | 1.1.1.28 | WP_038472054.1 or WP_038474381.1 | -
PFL: Pyruvate formate lyase | CoA + Pyruvate -> Acetyl-CoA + Formate | cytosol | 2.3.1.54 | WP_016537828.1 or WP_038479079.1 or (WP_016537828.1 and WP_038474049.1) or (WP_038474046.1 and WP_038474049.1) or (WP_038474049.1 and WP_038479079.1) or (WP_016537828.1 and WP_038474046.1 and WP_038474049.1) or (WP_016537828.1 and WP_038474049.1 and WP_038479079.1) | -
PFOR: Pyruvate flavodoxin oxidoreductase | CoA + H+ + Pyruvate + Flavodoxin (oxidized) - obsolete -> Acetyl-CoA + CO2 + Flavodoxin (reduced) - obsolete | cytosol | 1.2.7.-, 1.2.7.1 | (WP_038472046.1 and WP_038479157.1) or (WP_038472046.1 and WP_081948222.1) or (WP_038472316.1 and WP_038476145.1) or (WP_038472316.1 and WP_038479148.1) | -
POR5: Pyruvate synthase | CoA + 2 Flavodoxin semi oxidized + Pyruvate -> Acetyl-CoA + CO2 + 2 Flavodoxin reduced + H+ | cytosol | - | (WP_038472046.1 and WP_038479157.1) or (WP_038472046.1 and WP_081948222.1) | -